CRISPR-Cas system in Iamia majanohamensis DSM 19957

Genome GCF_028532485.1 (Actinomycetota); 1 of 46 orthologous groups present.

- Csa3, CRISPR-associated protein Csa3, CARF domain (COG3415): PO878_RS00100 (WP_272738780.1, 343 aa)
Not found in this genome: Cas3 (COG1203), Csm5 (COG1332), Cmr4 (COG1336), Csm3 (COG1337), Cas2 (COG1343), Cas10 (COG1353), Cmr1 (COG1367), Csm2 (COG1421), Cas4 (COG1468), Csx1 (COG1517), Cas1 (COG1518), Csm4 (COG1567), Cas6 (COG1583), Cmr6 (COG1604), Cas5 (COG1688), Cmr3 (COG1769), Cas7 (COG1857), Cas3 (COG2254), Cmr5 (COG3337), Cas9 (COG3513), Cas7 (COG3649), Csm6 (COG4006), Cas4 (COG4343), Cas6a (COG5551), Cas10d (COG5930), Cas12a (COG5931), Cas3f (COG5932), Cas5f (COG5933), Cas6e (COG5934), Cas6f (COG5935), Cas7f (COG5936), Cas8a4 (COG5937), Cas8b1 (COG5938), Cas8b2 (COG5939), Cas8b3 (COG5940), Cas8c (COG5941), Cas8e (COG5942), Cas8f (COG5943), Cas8g1 (COG5944), Csb1gr7 (COG5945), Csb5gr5 (COG5946), Csc1gr5 (COG5947), Csc2gr7 (COG5948), Cse2gr11 (COG5949), Csx10gr5 (COG5950)
